A KEGG organism pathway
Organism: Cynoglossus semilaevis (tongue sole) (Eukaryotes > Animals > Fishes > other Teleostei)
Derived from the reference map by orthology, which does not show that the pathway is active here.

## Genes
* pop1 (103388647): ribonucleases P/MRP protein subunit POP1 [K01164; EC 3.1.26.5]
* 103378870: casein kinase II subunit alpha'-like [K03097; EC 2.7.11.1]
* csnk2a2b (103379463): casein kinase II subunit alpha' [K03097; EC 2.7.11.1]
* 103388495: casein kinase II subunit alpha [K03097; EC 2.7.11.1]
* 103388489: casein kinase II subunit beta [K03115]
* csnk2b (103394065): casein kinase II subunit beta [K03115]
* eif6 (103386751): eukaryotic translation initiation factor 6 [K03264]
* 103396928: ribonuclease P/MRP protein subunit POP5-like [K03537; EC 3.1.26.5]
* pop5 (103398100): ribonuclease P/MRP protein subunit POP5 [K03537; EC 3.1.26.5]
* pop4 (103387800): ribonuclease P protein subunit p29 [K03538; EC 3.1.26.5]
* rpp30 (103382269): ribonuclease P protein subunit p30 [K03539; EC 3.1.26.5]
* drosha (103377489): ribonuclease 3 [K03685; EC 3.1.26.3]
* gtpbp4 (103396823): nucleolar GTP-binding protein 1 [K06943]
* riok1 (103398740): LOW QUALITY PROTEIN: serine/threonine-protein kinase RIO1 [K07178; EC 2.7.11.1]
* riok2 (103398189): serine/threonine-protein kinase RIO2 [K07179; EC 2.7.11.1]
* nmd3 (103378489): 60S ribosomal export protein NMD3 [K07562]
* ran (103390946): GTP-binding nuclear protein Ran [K07936]
* rcl1 (103389214): RNA 3'-terminal phosphate cyclase-like protein isoform X1 [K11108]
* gar1 (103390641): H/ACA ribonucleoprotein complex subunit 1 [K11128]
* nhp2 (103395666): H/ACA ribonucleoprotein complex subunit 2 [K11129]
* nop10 (103384695): H/ACA ribonucleoprotein complex subunit 3 [K11130]
* dkc1 (103382349): H/ACA ribonucleoprotein complex subunit 4 [K11131; EC 5.4.99.-]
* nob1 (103378599): RNA-binding protein NOB1 [K11883]
* xrn1 (103396659): LOW QUALITY PROTEIN: 5'-3' exoribonuclease 1 [K12618; EC 3.1.13.-]
* xrn2 (103381319): LOW QUALITY PROTEIN: 5'-3' exoribonuclease 2 [K12619; EC 3.1.13.-]
* snu13b (103382356): NHP2-like protein 1 [K12845]
* rexo2 (103395696): oligoribonuclease, mitochondrial [K13288; EC 3.1.-.-]
* nxf1a (103390831): nuclear RNA export factor 1 isoform X1 [K14284]
* nxt2 (103391379): NTF2-related export protein 2 isoform X1 [K14285]
* xpo1b (103386966): LOW QUALITY PROTEIN: exportin-1 [K14290]
* nat10 (103380436): RNA cytidine acetyltransferase [K14521; EC 2.3.1.-]
* rpp38 (103388180): ribonuclease P protein subunit p38 [K14523; EC 3.1.26.5]
* 103378985: ribonuclease P protein subunit p25-like protein [K14525; EC 3.1.26.5]
* rpp25l (103388092): ribonuclease P protein subunit p25-like protein [K14525; EC 3.1.26.5]
* pop7 (103391095): ribonuclease P protein subunit p20 [K14527; EC 3.1.26.5]
* rpp40 (103398741): ribonuclease P protein subunit p40 isoform X1 [K14530; EC 3.1.26.5]
* efl1 (103378900): elongation factor-like GTPase 1 [K14536; EC 3.6.5.-]
* gnl2 (103387908): nucleolar GTP-binding protein 2 isoform X1 [K14537]
* gnl3 (103386143): guanine nucleotide-binding protein-like 3 [K14538]
* gnl3l (103386413): guanine nucleotide-binding protein-like 3-like protein [K14538]
* lsg1 (103392401): large subunit GTPase 1 homolog [K14539; EC 3.6.1.-]
* rrp7a (103393373): ribosomal RNA-processing protein 7 homolog A [K14545]
* wdr43 (103383818): WD repeat-containing protein 43 [K14546]
* utp4 (103379755): U3 small nucleolar RNA-associated protein 4 homolog [K14548]
* utp15 (103397750): U3 small nucleolar RNA-associated protein 15 homolog [K14549]
* heatr1 (103382238): HEAT repeat-containing protein 1 [K14550]
* wdr75 (103392404): LOW QUALITY PROTEIN: WD repeat-containing protein 75 [K14552]
* utp18 (103393411): U3 small nucleolar RNA-associated protein 18 homolog [K14553]
* wdr36 (103390360): WD repeat-containing protein 36 [K14554]
* tbl3 (103393089): transducin beta-like protein 3 [K14555]
* wdr3 (103392001): WD repeat-containing protein 3 isoform X1 [K14556]
* utp6 (103384153): LOW QUALITY PROTEIN: U3 small nucleolar RNA-associated protein 6 homolog [K14557]
* pwp2h (103389228): periodic tryptophan protein 2 homolog [K14558]
* mphosph10 (103378708): U3 small nucleolar ribonucleoprotein protein MPP10 [K14559]
* imp3 (103396131): U3 small nucleolar ribonucleoprotein protein IMP3 [K14560]
* imp4 (103397572): U3 small nucleolar ribonucleoprotein protein IMP4 isoform X1 [K14561]
* fbl (103388723): rRNA 2'-O-methyltransferase fibrillarin [K14563; EC 2.1.1.-]
* nop56 (103386235): nucleolar protein 56 [K14564]
* nop58 (103389470): LOW QUALITY PROTEIN: nucleolar protein 58 [K14565]
* fcf1 (103376664): rRNA-processing protein FCF1 homolog [K14566]
* 103395722: U3 small nucleolar RNA-associated protein 14 homolog A-like [K14567]
* emg1 (103387936): ribosomal RNA small subunit methyltransferase NEP1 [K14568; EC 2.1.1.260]
* bms1 (103382225): ribosome biogenesis protein BMS1 homolog [K14569]
* rexo5 (103383459): putative RNA exonuclease NEF-sp [K14570; EC 3.1.-.-]
* rexo1 (103394957): RNA exonuclease 1 homolog isoform X2 [K14570; EC 3.1.-.-]
* 103397217: LOW QUALITY PROTEIN: RNA exonuclease 1 homolog [K14570; EC 3.1.-.-]
* 103397606: RNA exonuclease 1 homolog isoform X1 [K14570; EC 3.1.-.-]
* nvl (103387772): nuclear valosin-containing protein-like [K14571]
* mdn1 (103380696): midasin [K14572]
* rbm28 (103380096): RNA-binding protein 28 [K14573]
* sbds (103377867): ribosome maturation protein SBDS [K14574]
* afg2a (103390713): spermatogenesis-associated protein 5 [K14575]
* ak6 (103397381): adenylate kinase isoenzyme 6 [K18532; EC 2.7.4.3]

The pathway described above: Ribosome biogenesis in eukaryotes - Cynoglossus semilaevis (tongue sole)
KEGG pathway csem03008
Class: Genetic Information Processing > Translation
